Dimethylallyl diphosphate biosynthesis in Salinicoccus sediminis

Class: Isoprenoid biosynthesis. Proteins placed by automatic annotation (unreviewed entries).

Sub-pathway: dimethylallyl diphosphate from (2E)-4-hydroxy-3-methylbutenyl diphosphate
Step 1 of 1: 4-hydroxy-3-methylbut-2-enyl diphosphate reductase (EC 1.17.7.4). Genes: ispH (WN59_01310, A0A0M2SLE2)
  isopentenyl diphosphate + 2 oxidized [2Fe-2S]-[ferredoxin] + H2O = (2E)-4-hydroxy-3-methylbut-2-enyl diphosphate + 2 reduced [2Fe-2S]-[ferredoxin] + 2 H(+) [RHEA:24488]
  dimethylallyl diphosphate + 2 oxidized [2Fe-2S]-[ferredoxin] + H2O = (2E)-4-hydroxy-3-methylbut-2-enyl diphosphate + 2 reduced [2Fe-2S]-[ferredoxin] + 2 H(+) [RHEA:24825]
